One subsystem of EMBL GEMs Sulfurimonas hongkongensis AST 10, a genome-scale metabolic model of Sulfurimonas hongkongensis AST 10: 6 reactions and 6 genes.
The model file names no subsystems; reactions are grouped by the subsystem or pathway that their identifiers have in BiGG, VMH, KEGG or MetaCyc, so a group may be only a fragment of its pathway.

- 3-Phospho-D-glycerate + NAD+ → 3-Phosphohydroxypyruvate + H+ + NADH in the cytosol. Phosphoglycerate dehydrogenase (EC 1.1.1.95), encoded by WP_021286761.1 and WP_021288099.1.
- 3-Phosphohydroxypyruvate + L-Glutamate → 2-Oxoglutarate + O-Phospho-L-serine in the cytosol. Phosphoserine transaminase (EC 2.6.1.52), encoded by WP_021287442.1.
- H2O + O-Phospho-L-serine → Phosphate + L-Serine in the cytosol. Phosphoserine phosphatase (L-serine) (EC 3.1.3.3), encoded by WP_021286953.1.
- L-Serine + 5,6,7,8-Tetrahydrofolate ⇌ Glycine + H2O + 5,10-Methylenetetrahydrofolate in the cytosol. Glycine hydroxymethyltransferase, reversible (EC 2.1.2.1), encoded by WP_021288031.1.
- L-Serine → Ammonium + Pyruvate in the cytosol. L-serine deaminase (EC 4.3.1.19), encoded by WP_021286435.1.
- D-Serine → Ammonium + Pyruvate in the cytosol. D-serine deaminase (EC 4.3.1.18), no gene assigned.

Genes: WP_021288031.1, WP_021286761.1, WP_021288099.1, WP_021287442.1, WP_021286953.1, WP_021286435.1

Subsystem: Glycine and Serine Metabolism